fructose 2,6-bisphosphate biosynthesis

Organism: Zea mays HP301
Source: MaizeGDB_E2P2_HP301 E2P2 pathway table (computationally predicted pathway/genome database)

Identifier: PWY66-423
Pathway class: Metabolic Regulator Biosynthesis
Evidence in the reference record: computational

Summary (from the reference record of this pathway):
General Background Fructose-2,6-bisphosphate is a potent allosteric regulator with dual simultaneous functions. It is an activator of phosphofructokinase and an inhibitor of fructose-1,6-bisphosphatase, the key rate-limiting enzymes of glycolysis and gluconeogenesis, respectively [PMID 1657152, 8393580, 7574501]. In plants β-D-fructose 2,6-bisphosphate is a key regulator of primary carbohydrate metabolism in photosynthetic tissues [PMID 10899575]. An increased concentration of intracellular β-D-fructose 2,6-bisphosphate increases glycolytic flux, while at low concentrations of the metabolite, there is a net increase in gluconeogenic flux [PMID 12379646]. The metabolic role of β-D-fructose 2,6-bisphosphate has great potential for therapeutic intervention in type II diabetes [PMID 11165514]. About this Pathway Mammals and plants have bifunctional 6-phosphofructo-2-kinase/fructose-2,6-bisphosphatases (PFK/FBPases) that catalyze both the synthesis and degradation of β-D-fructose 2,6-bisphosphate due to two independent catalytic domains in a single polypeptide chain. The kinase domain is localized within the amino-terminal part of the enzyme, and the bisphosphatase domain is in the carboxy-terminal region [PMID 16839880].TIGAR, a novel p53-inducible protein, only catalyzes the dephosphorylation of β-D-fructose 2,6-bisphosphate. In fungi two different enzymes catalyze the two functions. It has been suggested that the primary role of the enzyme is protection against oxidative stress [PMID 16839880]. It increases flux through gluconeogenesis, which increases the isomerization of β-D-fructofuranose 6-phosphate to D-glucopyranose 6-phosphate. The latter metabolite is diverted into the pentose phosphate pathway resulting in the generation of NADPH required for glutathione-peroxide redox reactions and glutathione-glutaredoxin redox reactions and production of glutathione, an important anti-oxidant.

Steps:
1. H2O + β-D-fructose 2,6-bisphosphate => phosphate + β-D-fructofuranose 6-phosphate (EC 3.1.3.46; 3.1.3.46-RXN)
   enzyme: fructose-2,6-bisphosphate 2-phosphatase, encoded by Zm00027ab013960, Zm00027ab013970
   follows step 2
2. β-D-fructofuranose 6-phosphate + ATP => H+ + β-D-fructose 2,6-bisphosphate + ADP (EC 2.7.1.105; 6-PHOSPHOFRUCTO-2-KINASE-RXN)
   enzyme: 6-phosphofructo-2-kinase, encoded by Zm00027ab013960, Zm00027ab013970, Zm00027ab287270

Genes (3): Zm00027ab013960, Zm00027ab013970, Zm00027ab287270
